Insect hormone biosynthesis - Colossoma macropomum (tambaqui)
KEGG pathway cmao00981
Organism: Colossoma macropomum (tambaqui) (Eukaryotes > Animals > Fishes > Characiformes)
Derived from the reference map by orthology, which does not show that the pathway is active here.
Class: Metabolism > Metabolism of terpenoids and polyketides

Reactions
  2-trans,6-trans-Farnesal => Farnesoic acid. 2-trans,6-trans-Farnesal + NAD+ + H2O <=> Farnesoic acid + NADH + H+ (R08146, EC 1.2.1.3). Catalysed by aldehyde dehydrogenase (NAD+): aldh3a1 (118800928), aldh3a2a (118800943), aldh3a2b (118819672), aldh16a1 (118821123), 118826850.
  Cholesterol => 7-Dehydrocholesterol. Cholesterol + Oxygen + NADH + H+ <=> 7-Dehydrocholesterol + NAD+ + 2 H2O (R11007, EC 1.14.19.21). Catalysed by cholesterol 7-desaturase: zgc:92275 (118820347).
  Cholesterol => 7-Dehydrocholesterol. Cholesterol + Oxygen + NADPH + H+ <=> 7-Dehydrocholesterol + NADP+ + 2 H2O (R11008, EC 1.14.19.21). Catalysed by cholesterol 7-desaturase: zgc:92275.
